Alanine, aspartate and glutamate metabolism - Cronobacter malonaticus LMG 23826
KEGG pathway cmj00250
Organism: Cronobacter malonaticus LMG 23826 (Prokaryotes > Bacteria > Enterobacteria > Cronobacter)
Projected from a reference pathway through KEGG orthologs, so not all of it need apply to this organism.
Class: Metabolism > Amino acid metabolism

GABA (gamma-Aminobutyrate) shunt (module M00027, partly present)
(1) L-Glutamate => 4-Aminobutanoate. Reaction R00261. No gene is listed for this step.
(2) 4-Aminobutanoate <=> Succinate semialdehyde. 4-Aminobutanoate + 2-Oxoglutarate <=> Succinate semialdehyde + L-Glutamate (R01648, EC 2.6.1.19). Catalysed by 4-aminobutyrate aminotransferase: AFK66_001135; 4-aminobutyrate aminotransferase / (S)-3-amino-2-methylpropionate transaminase / 5-aminovalerate transaminase: AFK66_007015.
(3) Succinate semialdehyde => Succinate. Succinate semialdehyde + NAD+ + H2O <=> Succinate + NADH + H+ (R00713, EC 1.2.1.16, 1.2.1.24). Catalysed by succinate-semialdehyde dehydrogenase / glutarate-semialdehyde dehydrogenase: gabD (AFK66_018130); succinate-semialdehyde dehydrogenase: AFK66_009605. Alternatively: Succinate semialdehyde + NADP+ + H2O <=> Succinate + NADPH + H+ (R00714, EC 1.2.1.16, 1.2.1.79). Catalysed by succinate-semialdehyde dehydrogenase / glutarate-semialdehyde dehydrogenase: gabD; succinate-semialdehyde dehydrogenase: AFK66_009605.

Further reactions
- L-Glutamate <=> Ammonia + 2-Oxoglutarate. L-Glutamate + NADP+ + H2O <=> 2-Oxoglutarate + Ammonia + NADPH + H+ (R00248, EC 1.4.1.13). Catalysed by glutamate synthase (NADPH) large chain: gltB (AFK66_018010); glutamate synthase (NADPH) small chain: AFK66_018005.
- L-Glutamine + 2-Oxoglutarate => L-Glutamate. 2 L-Glutamate + NADP+ <=> L-Glutamine + 2-Oxoglutarate + NADPH + H+ (R00114, EC 1.4.1.13). Catalysed by glutamate synthase (NADPH) large chain: gltB; glutamate synthase (NADPH) small chain: AFK66_018005.
- L-Glutamate => L-Glutamine. ATP + L-Glutamate + Ammonia <=> ADP + Orthophosphate + L-Glutamine (R00253, EC 6.3.1.2). Catalysed by glutamine synthetase: glnA (AFK66_000160).
- L-Glutamine => Ammonia + L-Glutamate. L-Glutamine + H2O <=> L-Glutamate + Ammonia (R00256, EC 6.3.5.5). Catalysed by carbamoyl-phosphate synthase large subunit: carB (AFK66_016360); carbamoyl-phosphate synthase small subunit: AFK66_016365.
- L-Glutamine => Carbamoyl phosphate. 2 ATP + L-Glutamine + HCO3- + H2O <=> 2 ADP + Orthophosphate + L-Glutamate + Carbamoyl phosphate (R00575, EC 6.3.5.5). Catalysed by carbamoyl-phosphate synthase large subunit: carB; carbamoyl-phosphate synthase small subunit: AFK66_016365.
- 2-Oxoglutaramate => 2-Oxoglutarate. 2-Oxoglutaramate + H2O <=> 2-Oxoglutarate + Ammonia (R00269, EC 3.5.1.3). Catalysed by omega-amidase: AFK66_015480.
- L-Glutamine => D-Glucosamine 6-phosphate. L-Glutamine + D-Fructose 6-phosphate <=> L-Glutamate + D-Glucosamine 6-phosphate (R00768, EC 2.6.1.16). Catalysed by glutamine---fructose-6-phosphate transaminase (isomerizing): AFK66_019860.
- L-Glutamine => 5-Phosphoribosylamine. 5-Phosphoribosylamine + Diphosphate + L-Glutamate <=> L-Glutamine + 5-Phospho-alpha-D-ribose 1-diphosphate + H2O (R01072, EC 2.4.2.14). Catalysed by amidophosphoribosyltransferase: AFK66_005925.
- (S)-1-Pyrroline-5-carboxylate <=> L-Glutamate. (S)-1-Pyrroline-5-carboxylate + NAD+ + 2 H2O <=> L-Glutamate + NADH + H+ (R00707, EC 1.2.1.88). Catalysed by RHH-type transcriptional regulator, proline utilization regulon repressor / proline dehydrogenase / delta 1-pyrroline-5-carboxylate dehydrogenase: putA (AFK66_012340).
- (S)-1-Pyrroline-5-carboxylate <=> L-Glutamate. (S)-1-Pyrroline-5-carboxylate + NADP+ + 2 H2O <=> L-Glutamate + NADPH + H+ (R00708, EC 1.2.1.88). Catalysed by RHH-type transcriptional regulator, proline utilization regulon repressor / proline dehydrogenase / delta 1-pyrroline-5-carboxylate dehydrogenase: putA.
- L-Alanine <=> Pyruvate. L-Alanine + 2-Oxoglutarate <=> Pyruvate + L-Glutamate (R00258, EC 2.6.1.2). Catalysed by alanine-synthesizing transaminase: AFK66_006045.
- 2-Oxosuccinamate => Oxaloacetate. 2-Oxosuccinamate + H2O <=> Oxaloacetate + Ammonia (R00348, EC 3.5.1.3). Catalysed by omega-amidase: AFK66_015480.
- L-Aspartate <=> Oxaloacetate. L-Aspartate + 2-Oxoglutarate <=> Oxaloacetate + L-Glutamate (R00355, EC 2.6.1.1). Catalysed by aspartate aminotransferase: AFK66_012600.
- L-Aspartate => Oxaloacetate. L-Aspartate + H2O + Oxygen <=> Oxaloacetate + Ammonia + Hydrogen peroxide (R00357, EC 1.4.3.16). Catalysed by L-aspartate oxidase: AFK66_004395.
- L-Asparagine => L-Aspartate. L-Asparagine + H2O <=> L-Aspartate + Ammonia (R00485, EC 3.5.1.1). Catalysed by L-asparaginase: ansA (AFK66_011315).
- L-Aspartate => Fumarate. L-Aspartate <=> Fumarate + Ammonia (R00490, EC 4.3.1.1). Catalysed by aspartate ammonia-lyase: aspA (AFK66_002320).
- L-Aspartate <=> L-Asparagine. ATP + L-Aspartate + L-Glutamine + H2O <=> AMP + Diphosphate + L-Asparagine + L-Glutamate (R00578, EC 6.3.5.4). Catalysed by asparagine synthase (glutamine-hydrolysing): asnB (AFK66_013775).
- L-Aspartate => N6-(1,2-Dicarboxyethyl)-AMP. GTP + IMP + L-Aspartate <=> GDP + Orthophosphate + N6-(1,2-Dicarboxyethyl)-AMP (R01135, EC 6.3.4.4). Catalysed by adenylosuccinate synthase: AFK66_002490.
- N6-(1,2-Dicarboxyethyl)-AMP => Fumarate. N6-(1,2-Dicarboxyethyl)-AMP <=> Fumarate + AMP (R01083, EC 4.3.2.2). Catalysed by adenylosuccinate lyase: AFK66_011825.
- L-Aspartate => N-Carbamoyl-L-aspartate. Carbamoyl phosphate + L-Aspartate <=> Orthophosphate + N-Carbamoyl-L-aspartate (R01397, EC 2.1.3.2). Catalysed by aspartate carbamoyltransferase catalytic subunit: AFK66_017215; aspartate carbamoyltransferase regulatory subunit: AFK66_017220.
- L-Aspartate => N-(L-Arginino)succinate. ATP + L-Citrulline + L-Aspartate <=> AMP + Diphosphate + N-(L-Arginino)succinate (R01954, EC 6.3.4.5). Catalysed by argininosuccinate synthase: AFK66_019010.
- N-(L-Arginino)succinate => Fumarate. N-(L-Arginino)succinate <=> Fumarate + L-Arginine (R01086, EC 4.3.2.1). Catalysed by argininosuccinate lyase: AFK66_019005.

Other genes on the map
- AFK66_000015: asparagine synthetase
- AFK66_009620: glutaminase
